MapMan bin: Protein modification > phosphorylation > CAMK protein kinase superfamily > SNF1-related SnRK1 kinase complex
Species: Aegilops tauschii
Database: MapMan bin assignment (PLAZA 5.0)
Identifier: 18.4.5.1
Parent bin: Protein modification > phosphorylation > CAMK protein kinase superfamily
Child terms with annotated genes: Protein modification > phosphorylation > CAMK protein kinase superfamily > SNF1-related SnRK1 kinase complex > catalytic subunit alpha (5); Protein modification > phosphorylation > CAMK protein kinase superfamily > SNF1-related SnRK1 kinase complex > regulatory subunit beta (4); Protein modification > phosphorylation > CAMK protein kinase superfamily > SNF1-related SnRK1 kinase complex > regulatory subunit gamma (4); Protein modification > phosphorylation > CAMK protein kinase superfamily > SNF1-related SnRK1 kinase complex > regulatory subunit betagamma (1)

Protein modification > phosphorylation > CAMK protein kinase superfamily > SNF1-related SnRK1 kinase complex > catalytic subunit alpha (5):
AET4Gv20506900 AET3Gv21136500 AET3Gv21136800 AET1Gv20845000 AET3Gv20672700

Protein modification > phosphorylation > CAMK protein kinase superfamily > SNF1-related SnRK1 kinase complex > regulatory subunit beta (4):
AET4Gv20469200, AET1Gv20730900, AET2Gv20196200, AET1Gv20010200

Protein modification > phosphorylation > CAMK protein kinase superfamily > SNF1-related SnRK1 kinase complex > regulatory subunit gamma (4):
- AET2Gv20369300
- AET2Gv20638200
- AET3Gv20560100
- AET3Gv20956900

Protein modification > phosphorylation > CAMK protein kinase superfamily > SNF1-related SnRK1 kinase complex > regulatory subunit betagamma (1):
- AET2Gv20657000
